Target: MRGPRX4
Organism: Homo sapiens
Evidence: text mining, prediction, high-throughput screens or automatic expansion of pathway diagrams; not curated as such by hand
Identifier: Q96LA9
Protein name: Mas-related G protein-coupled receptor member X4

Text-mined or predicted regulation:
1. Transcription factors without a cited paper, each regulates transcription of MRGPRX4: CEBPA, CTCF, EGR1 [PAZAR, DoRothEA confidence D]